Gluconeogenesis in Ramphastos sulfuratus

Class: Carbohydrate biosynthesis. Proteins placed by automatic annotation (unreviewed entries).

Member: phosphoenolpyruvate carboxykinase (GTP) (EC 4.1.1.32). Genes: Pck1 (RAMSUL_R04564, A0A852BRZ8)
  oxaloacetate + GTP = phosphoenolpyruvate + GDP + CO2 [RHEA:10388]
  L-seryl-[protein] + GTP = O-phospho-L-seryl-[protein] + GDP + H(+) [RHEA:64020]
Member: fructose-bisphosphatase (EC 3.1.3.11). Genes: Fbp2 (RAMSUL_R10748, A0A852CJR0), Fbp1 (RAMSUL_R13650, A0A852CRH8)
  beta-D-fructose 1,6-bisphosphate + H2O = beta-D-fructose 6-phosphate + phosphate [RHEA:11064]
Member: glucose-6-phosphatase (EC 3.1.3.9). Genes: G6pc (RAMSUL_R09912, A0A852C8A1), G6pc2 (RAMSUL_R00383, A0A852C8M5)
  D-glucose 6-phosphate + H2O = D-glucose + phosphate [RHEA:16689]
Member: triose-phosphate isomerase (EC 5.3.1.1); methylglyoxal synthase (EC 4.2.3.3). Genes: Tpi1 (RAMSUL_R08616, A0A852CCB2)
  D-glyceraldehyde 3-phosphate = dihydroxyacetone phosphate [RHEA:18585]
  dihydroxyacetone phosphate = methylglyoxal + phosphate [RHEA:17937]
